Tetrahydrofolylpolyglutamate biosynthesis in Danio rerio

Class: Cofactor biosynthesis. Proteins placed by automatic annotation (unreviewed entries).

Member: tetrahydrofolate synthase (EC 6.3.2.17). Genes: fpgs (F1Q7N0)
  (6S)-5,6,7,8-tetrahydrofolyl-(gamma-L-Glu)(n) + L-glutamate + ATP = (6S)-5,6,7,8-tetrahydrofolyl-(gamma-L-Glu)(n+1) + ADP + phosphate + H(+) [RHEA:10580]
